Selenocysteinyl-tRNA(Sec) biosynthesis in Leifsonia tongyongensis

Class: Aminoacyl-tRNA biosynthesis. Proteins placed by automatic annotation (unreviewed entries).

Sub-pathway: L-seryl-tRNA(Sec) from L-serine and tRNA(Sec)
Step 1 of 1: serine--tRNA ligase (EC 6.1.1.11). Genes: serS (G3T36_07070, A0A6L9XW28)
  tRNA(Ser) + L-serine + ATP = L-seryl-tRNA(Ser) + AMP + diphosphate + H(+) [RHEA:12292]
  tRNA(Sec) + L-serine + ATP = L-seryl-tRNA(Sec) + AMP + diphosphate + H(+) [RHEA:42580]
